2-deoxy-D-ribose 1-phosphate degradation in Corynebacterium gallinarum

Class: Carbohydrate degradation. Proteins placed by automatic annotation (unreviewed entries).

Sub-pathway: D-glyceraldehyde 3-phosphate and acetaldehyde from 2-deoxy-alpha-D-ribose 1-phosphate
Step 2 of 2: deoxyribose-phosphate aldolase (EC 4.1.2.4). Genes: deoC (H9627_04600, A0A8I0LGY9)
  2-deoxy-D-ribose 5-phosphate = D-glyceraldehyde 3-phosphate + acetaldehyde [RHEA:12821]
